Riboflavin metabolism - Crocosphaera watsonii
KEGG pathway cwa00740
Organism: Crocosphaera watsonii (Prokaryotes > Bacteria > Cyanobacteriota > Crocosphaera)
Genes are placed on KEGG's reference pathway by orthology. The organism may not use every step.
Class: Metabolism > Metabolism of cofactors and vitamins

Riboflavin biosynthesis, plants and bacteria, GTP => riboflavin/FMN/FAD (module M00125, partly present):
1) GTP => 2,5-Diamino-6-(5-phospho-D-ribosylamino)pyrimidin-4(3H)-one. GTP + 4 H2O <=> Formate + 2,5-Diamino-6-(5-phospho-D-ribosylamino)pyrimidin-4(3H)-one + 2 Orthophosphate (R00425, EC 3.5.4.25). Catalysed by 3,4-dihydroxy 2-butanone 4-phosphate synthase / GTP cyclohydrolase II: CwatDRAFT_4172.
2) 2,5-Diamino-6-(5-phospho-D-ribosylamino)pyrimidin-4(3H)-one => 5-Amino-6-(5'-phosphoribosylamino)uracil. 2,5-Diamino-6-(5-phospho-D-ribosylamino)pyrimidin-4(3H)-one + H2O <=> 5-Amino-6-(5'-phosphoribosylamino)uracil + Ammonia (R03459, EC 3.5.4.26). Catalysed by diaminohydroxyphosphoribosylaminopyrimidine deaminase / 5-amino-6-(5-phosphoribosylamino)uracil reductase: CwatDRAFT_1372.
3) 5-Amino-6-(5'-phosphoribosylamino)uracil => 5-Amino-6-(5'-phospho-D-ribitylamino)uracil. 5-Amino-6-(5'-phospho-D-ribitylamino)uracil + NADP+ <=> 5-Amino-6-(5'-phosphoribosylamino)uracil + NADPH + H+ (R03458, EC 1.1.1.193). Catalysed by diaminohydroxyphosphoribosylaminopyrimidine deaminase / 5-amino-6-(5-phosphoribosylamino)uracil reductase: CwatDRAFT_1372.
4) 5-Amino-6-(5'-phospho-D-ribitylamino)uracil => 5-Amino-6-(1-D-ribitylamino)uracil. Reaction R07280. No gene is listed for this step.
5) New starting compound: D-Ribulose 5-phosphate => L-3,4-Dihydroxybutan-2-one 4-phosphate. D-Ribulose 5-phosphate <=> L-3,4-Dihydroxybutan-2-one 4-phosphate + Formate (R07281, EC 4.1.99.12). Catalysed by 3,4-dihydroxy 2-butanone 4-phosphate synthase / GTP cyclohydrolase II: CwatDRAFT_4172.
6) 5-Amino-6-(1-D-ribitylamino)uracil + L-3,4-Dihydroxybutan-2-one 4-phosphate => 6,7-Dimethyl-8-(D-ribityl)lumazine. 5-Amino-6-(1-D-ribitylamino)uracil + L-3,4-Dihydroxybutan-2-one 4-phosphate <=> 6,7-Dimethyl-8-(D-ribityl)lumazine + 2 H2O + Orthophosphate (R04457, EC 2.5.1.78). Catalysed by 6,7-dimethyl-8-ribityllumazine synthase: CwatDRAFT_3807.
7) 6,7-Dimethyl-8-(D-ribityl)lumazine => Riboflavin. 2 6,7-Dimethyl-8-(D-ribityl)lumazine <=> Riboflavin + 5-Amino-6-(1-D-ribitylamino)uracil (R00066, EC 2.5.1.9). Catalysed by riboflavin synthase: CwatDRAFT_2643.
8) Riboflavin => FMN. ATP + Riboflavin <=> ADP + FMN (R00549, EC 2.7.1.26). Catalysed by riboflavin kinase / FMN adenylyltransferase: CwatDRAFT_6378.
9) FMN => FAD. ATP + FMN <=> Diphosphate + FAD (R00161, EC 2.7.7.2). Catalysed by riboflavin kinase / FMN adenylyltransferase: CwatDRAFT_6378.

Further reactions:
  Dimethylallyl diphosphate => Dimethylallyl phosphate. Dimethylallyl diphosphate + H2O <=> Dimethylallyl phosphate + Orthophosphate (R12896, EC 3.6.1.-). Catalysed by ADP-ribose diphosphatase: CwatDRAFT_1978, CwatDRAFT_5673.
